Transport, extracellular in Paeniclostridium sordellii DA108 (part 1 of 2)
Subsystem of AGORA2 Paeniclostridium sordellii DA108, a genome-scale metabolic model of Paeniclostridium sordellii DA108, version 2.01. It holds 148 reactions and 134 genes.
Reactions are grouped by the subsystem they have in other AGORA2 strains.

1. 1,2 diacylglycerol transport (extracellular to cytoplasm, n-C18:0) (12DGR180ti)
   1,2-Diacyl-sn-glycerol (dioctadecanoyl, n-C18:0) [extracellular] => 1,2-Diacyl-sn-glycerol (dioctadecanoyl, n-C18:0) [cytoplasm]

2. meso-2,6-Diaminoheptanedioate transport via proton symport, reversible (26DAPt2r)
   meso-2,6-Diaminoheptanedioate [extracellular] + H+ [extracellular] <=> meso-2,6-Diaminoheptanedioate [cytoplasm] + H+ [cytoplasm]

3. Acetaldehyde Reversible Transport (ACALDt)
   Acetaldehyde [extracellular] <=> Acetaldehyde [cytoplasm]

4. N-Acetyl-D-glucosamine transport via PEP:Pyr PTS (ACGApts), EC 2.7.1.69
   N-acetyl-D-glucosamine [extracellular] + Phosphoenolpyruvate [cytoplasm] => N-acetyl-D-glucosamine 6-phosphate(2-) [cytoplasm] + Pyruvate [cytoplasm]
   Genes: Paeniclostridium_sordellii_DA108__.RAST.CDS.432 and Paeniclostridium_sordellii_DA108__.RAST.CDS.2265 and unknown gene and Paeniclostridium_sordellii_DA108__.RAST.CDS.432

5. acetate transporter (ACtr)
   Acetate [extracellular] <=> Acetate [cytoplasm]

6. Adenosine Transport Cnt3 (ADNCNT3tc)
   Adenosine [extracellular] + H+ [extracellular] <=> Adenosine [cytoplasm] + H+ [cytoplasm]
   Genes: Paeniclostridium_sordellii_DA108__.RAST.CDS.993 or Paeniclostridium_sordellii_DA108__.RAST.CDS.982

7. Adenosylcobalamin transport via ABC system (ADOCBLabc)
   Adenosylcobalamin [extracellular] + ATP [cytoplasm] + H2O [cytoplasm] => Adenosylcobalamin [cytoplasm] + ADP [cytoplasm] + H+ [cytoplasm] + phosphate [cytoplasm]
   Genes: (Paeniclostridium_sordellii_DA108__.RAST.CDS.2511 or Paeniclostridium_sordellii_DA108__.RAST.CDS.2539 or Paeniclostridium_sordellii_DA108__.RAST.CDS.1586) and (Paeniclostridium_sordellii_DA108__.RAST.CDS.1585 or Paeniclostridium_sordellii_DA108__.RAST.CDS.2538) and (Paeniclostridium_sordellii_DA108__.RAST.CDS.2512 or Paeniclostridium_sordellii_DA108__.RAST.CDS.2540 or Paeniclostridium_sordellii_DA108__.RAST.CDS.1587)

8. L-alanyl-L-aspartate transport via ABC system (ALAASPabc)
   L-alanyl-L-aspartate [extracellular] + ATP [cytoplasm] + H2O [cytoplasm] => ADP [cytoplasm] + L-alanyl-L-aspartate [cytoplasm] + H+ [cytoplasm] + phosphate [cytoplasm]
   Genes: Paeniclostridium_sordellii_DA108__.RAST.CDS.2478 or Paeniclostridium_sordellii_DA108__.RAST.CDS.3066 or Paeniclostridium_sordellii_DA108__.RAST.CDS.660 or Paeniclostridium_sordellii_DA108__.RAST.CDS.2476 or Paeniclostridium_sordellii_DA108__.RAST.CDS.3064 or Paeniclostridium_sordellii_DA108__.RAST.CDS.2477 or Paeniclostridium_sordellii_DA108__.RAST.CDS.659 or Paeniclostridium_sordellii_DA108__.RAST.CDS.3065 or Paeniclostridium_sordellii_DA108__.RAST.CDS.3061 or Paeniclostridium_sordellii_DA108__.RAST.CDS.3060 or Paeniclostridium_sordellii_DA108__.RAST.CDS.2474 or Paeniclostridium_sordellii_DA108__.RAST.CDS.1695 or Paeniclostridium_sordellii_DA108__.RAST.CDS.537 or Paeniclostridium_sordellii_DA108__.RAST.CDS.1690 or Paeniclostridium_sordellii_DA108__.RAST.CDS.952 or Paeniclostridium_sordellii_DA108__.RAST.CDS.1266

9. L-alanyl-L-glutamine transport via ABC system (ALAGLNabc)
   L-alanyl-L-glutamine [extracellular] + ATP [cytoplasm] + H2O [cytoplasm] => ADP [cytoplasm] + L-alanyl-L-glutamine [cytoplasm] + H+ [cytoplasm] + phosphate [cytoplasm]
   Genes: Paeniclostridium_sordellii_DA108__.RAST.CDS.660 or Paeniclostridium_sordellii_DA108__.RAST.CDS.2478 or Paeniclostridium_sordellii_DA108__.RAST.CDS.3066 or Paeniclostridium_sordellii_DA108__.RAST.CDS.2476 or Paeniclostridium_sordellii_DA108__.RAST.CDS.3064 or Paeniclostridium_sordellii_DA108__.RAST.CDS.3065 or Paeniclostridium_sordellii_DA108__.RAST.CDS.659 or Paeniclostridium_sordellii_DA108__.RAST.CDS.2477 or Paeniclostridium_sordellii_DA108__.RAST.CDS.1266 or Paeniclostridium_sordellii_DA108__.RAST.CDS.1690 or Paeniclostridium_sordellii_DA108__.RAST.CDS.952 or Paeniclostridium_sordellii_DA108__.RAST.CDS.537 or Paeniclostridium_sordellii_DA108__.RAST.CDS.1695 or Paeniclostridium_sordellii_DA108__.RAST.CDS.3060 or Paeniclostridium_sordellii_DA108__.RAST.CDS.3061 or Paeniclostridium_sordellii_DA108__.RAST.CDS.2474

10. L-alanyl-L-glutamate transport via ABC system (ALAGLUabc)
   L-alanyl-L-glutamate [extracellular] + ATP [cytoplasm] + H2O [cytoplasm] => ADP [cytoplasm] + L-alanyl-L-glutamate [cytoplasm] + H+ [cytoplasm] + phosphate [cytoplasm]
   Genes: Paeniclostridium_sordellii_DA108__.RAST.CDS.2478 or Paeniclostridium_sordellii_DA108__.RAST.CDS.3066 or Paeniclostridium_sordellii_DA108__.RAST.CDS.660 or Paeniclostridium_sordellii_DA108__.RAST.CDS.2476 or Paeniclostridium_sordellii_DA108__.RAST.CDS.3064 or Paeniclostridium_sordellii_DA108__.RAST.CDS.2477 or Paeniclostridium_sordellii_DA108__.RAST.CDS.659 or Paeniclostridium_sordellii_DA108__.RAST.CDS.3065 or Paeniclostridium_sordellii_DA108__.RAST.CDS.537 or Paeniclostridium_sordellii_DA108__.RAST.CDS.1695 or Paeniclostridium_sordellii_DA108__.RAST.CDS.2474 or Paeniclostridium_sordellii_DA108__.RAST.CDS.3060 or Paeniclostridium_sordellii_DA108__.RAST.CDS.3061 or Paeniclostridium_sordellii_DA108__.RAST.CDS.1266 or Paeniclostridium_sordellii_DA108__.RAST.CDS.952 or Paeniclostridium_sordellii_DA108__.RAST.CDS.1690

11. L-alanylglycine transport via ABC system (ALAGLYabc)
   L-alanylglycine [extracellular] + ATP [cytoplasm] + H2O [cytoplasm] => ADP [cytoplasm] + L-alanylglycine [cytoplasm] + H+ [cytoplasm] + phosphate [cytoplasm]
   Genes: Paeniclostridium_sordellii_DA108__.RAST.CDS.660 or Paeniclostridium_sordellii_DA108__.RAST.CDS.3066 or Paeniclostridium_sordellii_DA108__.RAST.CDS.2478 or Paeniclostridium_sordellii_DA108__.RAST.CDS.2476 or Paeniclostridium_sordellii_DA108__.RAST.CDS.3064 or Paeniclostridium_sordellii_DA108__.RAST.CDS.2477 or Paeniclostridium_sordellii_DA108__.RAST.CDS.659 or Paeniclostridium_sordellii_DA108__.RAST.CDS.3065 or Paeniclostridium_sordellii_DA108__.RAST.CDS.1690 or Paeniclostridium_sordellii_DA108__.RAST.CDS.952 or Paeniclostridium_sordellii_DA108__.RAST.CDS.1266 or Paeniclostridium_sordellii_DA108__.RAST.CDS.3060 or Paeniclostridium_sordellii_DA108__.RAST.CDS.3061 or Paeniclostridium_sordellii_DA108__.RAST.CDS.2474 or Paeniclostridium_sordellii_DA108__.RAST.CDS.537 or Paeniclostridium_sordellii_DA108__.RAST.CDS.1695

12. L-alanyl-L-histidine transport via ABC system (ALAHISabc)
   L-alanyl-L-histidine [extracellular] + ATP [cytoplasm] + H2O [cytoplasm] => ADP [cytoplasm] + L-alanyl-L-histidine [cytoplasm] + H+ [cytoplasm] + phosphate [cytoplasm]
   Genes: Paeniclostridium_sordellii_DA108__.RAST.CDS.3066 or Paeniclostridium_sordellii_DA108__.RAST.CDS.2478 or Paeniclostridium_sordellii_DA108__.RAST.CDS.660 or Paeniclostridium_sordellii_DA108__.RAST.CDS.2476 or Paeniclostridium_sordellii_DA108__.RAST.CDS.3064 or Paeniclostridium_sordellii_DA108__.RAST.CDS.3065 or Paeniclostridium_sordellii_DA108__.RAST.CDS.659 or Paeniclostridium_sordellii_DA108__.RAST.CDS.2477 or Paeniclostridium_sordellii_DA108__.RAST.CDS.1266 or Paeniclostridium_sordellii_DA108__.RAST.CDS.1690 or Paeniclostridium_sordellii_DA108__.RAST.CDS.952 or Paeniclostridium_sordellii_DA108__.RAST.CDS.1695 or Paeniclostridium_sordellii_DA108__.RAST.CDS.537 or Paeniclostridium_sordellii_DA108__.RAST.CDS.3061 or Paeniclostridium_sordellii_DA108__.RAST.CDS.3060 or Paeniclostridium_sordellii_DA108__.RAST.CDS.2474

13. L-alanyl-L-leucine transport via ABC system (ALALEUabc)
   L-alanyl-L-leucine [extracellular] + ATP [cytoplasm] + H2O [cytoplasm] => ADP [cytoplasm] + L-alanyl-L-leucine [cytoplasm] + H+ [cytoplasm] + phosphate [cytoplasm]
   Genes: Paeniclostridium_sordellii_DA108__.RAST.CDS.3066 or Paeniclostridium_sordellii_DA108__.RAST.CDS.2478 or Paeniclostridium_sordellii_DA108__.RAST.CDS.660 or Paeniclostridium_sordellii_DA108__.RAST.CDS.2476 or Paeniclostridium_sordellii_DA108__.RAST.CDS.3064 or Paeniclostridium_sordellii_DA108__.RAST.CDS.3065 or Paeniclostridium_sordellii_DA108__.RAST.CDS.659 or Paeniclostridium_sordellii_DA108__.RAST.CDS.2477 or Paeniclostridium_sordellii_DA108__.RAST.CDS.1266 or Paeniclostridium_sordellii_DA108__.RAST.CDS.1690 or Paeniclostridium_sordellii_DA108__.RAST.CDS.952 or Paeniclostridium_sordellii_DA108__.RAST.CDS.1695 or Paeniclostridium_sordellii_DA108__.RAST.CDS.537 or Paeniclostridium_sordellii_DA108__.RAST.CDS.3061 or Paeniclostridium_sordellii_DA108__.RAST.CDS.3060 or Paeniclostridium_sordellii_DA108__.RAST.CDS.2474

14. L-alanyl-L-threonine transport via ABC system (ALATHRabc)
   L-alanyl-L-threonine [extracellular] + ATP [cytoplasm] + H2O [cytoplasm] => ADP [cytoplasm] + L-alanyl-L-threonine [cytoplasm] + H+ [cytoplasm] + phosphate [cytoplasm]
   Genes: Paeniclostridium_sordellii_DA108__.RAST.CDS.660 or Paeniclostridium_sordellii_DA108__.RAST.CDS.3066 or Paeniclostridium_sordellii_DA108__.RAST.CDS.2478 or Paeniclostridium_sordellii_DA108__.RAST.CDS.3064 or Paeniclostridium_sordellii_DA108__.RAST.CDS.2476 or Paeniclostridium_sordellii_DA108__.RAST.CDS.2477 or Paeniclostridium_sordellii_DA108__.RAST.CDS.659 or Paeniclostridium_sordellii_DA108__.RAST.CDS.3065 or Paeniclostridium_sordellii_DA108__.RAST.CDS.1690 or Paeniclostridium_sordellii_DA108__.RAST.CDS.952 or Paeniclostridium_sordellii_DA108__.RAST.CDS.1266 or Paeniclostridium_sordellii_DA108__.RAST.CDS.3061 or Paeniclostridium_sordellii_DA108__.RAST.CDS.3060 or Paeniclostridium_sordellii_DA108__.RAST.CDS.2474 or Paeniclostridium_sordellii_DA108__.RAST.CDS.1695 or Paeniclostridium_sordellii_DA108__.RAST.CDS.537

15. L-Alanine Reversible Transport via Proton Symport (ALAt2r)
   L-alanine [extracellular] + H+ [extracellular] <=> L-alanine [cytoplasm] + H+ [cytoplasm]
   Genes: Paeniclostridium_sordellii_DA108__.RAST.CDS.276

16. arbutin transport via PEP:Pyr PTS (ARBTpts)
   Arbutin [extracellular] + Phosphoenolpyruvate [cytoplasm] => Arbutin 6-phosphate [cytoplasm] + Pyruvate [cytoplasm]
   Genes: unknown genes and Paeniclostridium_sordellii_DA108__.RAST.CDS.2265

17. L arginine transport in via proton symport (ARGt2)
   L-arginine [extracellular] + H+ [extracellular] => L-arginine [cytoplasm] + H+ [cytoplasm]

18. Y+Lat2 Utilized Transport (r1667)
   L-arginine [extracellular] + Ornithine [cytoplasm] <=> L-arginine [cytoplasm] + Ornithine [extracellular]
   Genes: Paeniclostridium_sordellii_DA108__.RAST.CDS.2894 or Paeniclostridium_sordellii_DA108__.RAST.CDS.1180 or Paeniclostridium_sordellii_DA108__.RAST.CDS.778 or Paeniclostridium_sordellii_DA108__.RAST.CDS.2435 or Paeniclostridium_sordellii_DA108__.RAST.CDS.959 or Paeniclostridium_sordellii_DA108__.RAST.CDS.670

19. arsenobetaine transport in via proton symport (ARSENBt2)
   Arsenobetaine [extracellular] + H+ [extracellular] <=> Arsenobetaine [cytoplasm] + H+ [cytoplasm]
   Genes: Paeniclostridium_sordellii_DA108__.RAST.CDS.148 or Paeniclostridium_sordellii_DA108__.RAST.CDS.1251

20. arsenite transport via diffusion (ASO3t)
   arsenite [extracellular] <=> arsenite [cytoplasm]
   Genes: Paeniclostridium_sordellii_DA108__.RAST.CDS.1122

21. Arsenate transport via permease (ASO4t)
   arsenate [extracellular] <=> arsenate [cytoplasm]
   Genes: Paeniclostridium_sordellii_DA108__.RAST.CDS.1122

22. L-aspartate reversible transport via proton symport (ASPt2r)
   L-aspartate [extracellular] + H+ [extracellular] <=> L-aspartate [cytoplasm] + H+ [cytoplasm]

23. Transport of (R)-3-hydroxybutanoate [extraorganism-cytosol](passive) (BHBtp)
   (R)-3-hydroxybutyrate [extracellular] <=> (R)-3-hydroxybutyrate [cytoplasm]
   Genes: Paeniclostridium_sordellii_DA108__.RAST.CDS.2734

24. Biotin transport via ABC system (BTNabc)
   ATP [cytoplasm] + Biotin [extracellular] + H2O [cytoplasm] => ADP [cytoplasm] + Biotin [cytoplasm] + H+ [cytoplasm] + phosphate [cytoplasm]
   Genes: Paeniclostridium_sordellii_DA108__.RAST.CDS.2443

25. butanesulfonate transport via ABC system (BUTSO3abc)
   ATP [cytoplasm] + butanesulfonate [extracellular] + H2O [cytoplasm] => ADP [cytoplasm] + butanesulfonate [cytoplasm] + H+ [cytoplasm] + phosphate [cytoplasm]
   Genes: Paeniclostridium_sordellii_DA108__.RAST.CDS.1304 and Paeniclostridium_sordellii_DA108__.RAST.CDS.2063 and unknown gene

26. Butyrate Transport via Proton Symport, Reversible (BUTt2r)
   Butyrate [extracellular] + H+ [extracellular] <=> Butyrate [cytoplasm] + H+ [cytoplasm]

27. Calcium transport via proton antiport, irreversible (CAt4i)
   calcium(2+) [extracellular] + H+ [cytoplasm] => calcium(2+) [cytoplasm] + H+ [extracellular]
   Genes: Paeniclostridium_sordellii_DA108__.RAST.CDS.1760

28. Cob(1)alamin transport via ABC system (CBL1abc), EC 3.6.3.33
   ATP [cytoplasm] + Cob(I)alamin [extracellular] + H2O [cytoplasm] => ADP [cytoplasm] + Cob(I)alamin [cytoplasm] + H+ [cytoplasm] + phosphate [cytoplasm]
   Genes: (Paeniclostridium_sordellii_DA108__.RAST.CDS.2512 or Paeniclostridium_sordellii_DA108__.RAST.CDS.1587 or Paeniclostridium_sordellii_DA108__.RAST.CDS.2540) and unknown gene and (Paeniclostridium_sordellii_DA108__.RAST.CDS.1585 or Paeniclostridium_sordellii_DA108__.RAST.CDS.2538) and (Paeniclostridium_sordellii_DA108__.RAST.CDS.2539 or Paeniclostridium_sordellii_DA108__.RAST.CDS.2511 or Paeniclostridium_sordellii_DA108__.RAST.CDS.1586)

29. Cob(II)alamin transport via ABC system (CBL2abc)
   ATP [cytoplasm] + Cob(II)alamin [extracellular] + H2O [cytoplasm] => ADP [cytoplasm] + Cob(II)alamin [cytoplasm] + H+ [cytoplasm] + phosphate [cytoplasm]
   Genes: (Paeniclostridium_sordellii_DA108__.RAST.CDS.1587 or Paeniclostridium_sordellii_DA108__.RAST.CDS.2540 or Paeniclostridium_sordellii_DA108__.RAST.CDS.2512) and (Paeniclostridium_sordellii_DA108__.RAST.CDS.2511 or Paeniclostridium_sordellii_DA108__.RAST.CDS.2539 or Paeniclostridium_sordellii_DA108__.RAST.CDS.1586) and (Paeniclostridium_sordellii_DA108__.RAST.CDS.1585 or Paeniclostridium_sordellii_DA108__.RAST.CDS.2538)

30. cadmium transport out via ABC system (CD2abc1), EC 3.6.3.3, 3.6.3.46
   ATP [cytoplasm] + Cadmium [cytoplasm] + H2O [cytoplasm] => ADP [cytoplasm] + Cadmium [extracellular] + H+ [cytoplasm] + phosphate [cytoplasm]
   Genes: Paeniclostridium_sordellii_DA108__.RAST.CDS.3424 or Paeniclostridium_sordellii_DA108__.RAST.CDS.3235 or Paeniclostridium_sordellii_DA108__.RAST.CDS.2557 or Paeniclostridium_sordellii_DA108__.RAST.CDS.765

31. cellobiose transport via PEPPyr PTS (CELBpts)
   cellobiose [extracellular] + Phosphoenolpyruvate [cytoplasm] => 6-Phospho-beta-D-glucosyl-(1,4)-D-glucose [cytoplasm] + Pyruvate [cytoplasm]
   Genes: ((Paeniclostridium_sordellii_DA108__.RAST.CDS.2590 or Paeniclostridium_sordellii_DA108__.RAST.CDS.2592) and (Paeniclostridium_sordellii_DA108__.RAST.CDS.1286 or Paeniclostridium_sordellii_DA108__.RAST.CDS.967 or Paeniclostridium_sordellii_DA108__.RAST.CDS.2874 or Paeniclostridium_sordellii_DA108__.RAST.CDS.2594 or Paeniclostridium_sordellii_DA108__.RAST.CDS.1312)) or Paeniclostridium_sordellii_DA108__.RAST.CDS.2593

32. L-cysteinylglycine transport via ABC system (CGLYabc)
   ATP [cytoplasm] + L-cysteinylglycine [extracellular] + H2O [cytoplasm] => ADP [cytoplasm] + L-cysteinylglycine [cytoplasm] + H+ [cytoplasm] + phosphate [cytoplasm]
   Genes: Paeniclostridium_sordellii_DA108__.RAST.CDS.3066 or Paeniclostridium_sordellii_DA108__.RAST.CDS.2478 or Paeniclostridium_sordellii_DA108__.RAST.CDS.660 or Paeniclostridium_sordellii_DA108__.RAST.CDS.3064 or Paeniclostridium_sordellii_DA108__.RAST.CDS.2476 or Paeniclostridium_sordellii_DA108__.RAST.CDS.3065 or Paeniclostridium_sordellii_DA108__.RAST.CDS.659 or Paeniclostridium_sordellii_DA108__.RAST.CDS.2477 or Paeniclostridium_sordellii_DA108__.RAST.CDS.1695 or Paeniclostridium_sordellii_DA108__.RAST.CDS.537 or Paeniclostridium_sordellii_DA108__.RAST.CDS.2474 or Paeniclostridium_sordellii_DA108__.RAST.CDS.3061 or Paeniclostridium_sordellii_DA108__.RAST.CDS.3060 or Paeniclostridium_sordellii_DA108__.RAST.CDS.1266 or Paeniclostridium_sordellii_DA108__.RAST.CDS.952 or Paeniclostridium_sordellii_DA108__.RAST.CDS.1690

33. methanethiol diffusion (CH4St)
   Methanethiol [cytoplasm] <=> Methanethiol [extracellular]

34. CO2 Transporter via Diffusion (CO2t)
   CO2 [extracellular] <=> CO2 [cytoplasm]

35. cobalt transport in/out via permease (no H+) (COBALTt5)
   Co2+ [cytoplasm] <=> Co2+ [extracellular]
   Genes: Paeniclostridium_sordellii_DA108__.RAST.CDS.803

36. chromate transport out via proton antiport (CRO4t3)
   chromate [cytoplasm] + H+ [extracellular] <=> chromate [extracellular] + H+ [cytoplasm]
   Genes: Paeniclostridium_sordellii_DA108__.RAST.CDS.3032 or Paeniclostridium_sordellii_DA108__.RAST.CDS.3033

37. Cytidine Transport in via Proton Symport, Reversible (CYTDt2r)
   Cytidine [extracellular] + H+ [extracellular] <=> Cytidine [cytoplasm] + H+ [cytoplasm]
   Genes: Paeniclostridium_sordellii_DA108__.RAST.CDS.993 or Paeniclostridium_sordellii_DA108__.RAST.CDS.982

38. deoxyadenosine transport in via proton symport reversible (DADNt2r)
   2-deoxyadenosine [extracellular] + H+ [extracellular] <=> 2-deoxyadenosine [cytoplasm] + H+ [cytoplasm]
   Genes: unknown gene and (Paeniclostridium_sordellii_DA108__.RAST.CDS.993 or Paeniclostridium_sordellii_DA108__.RAST.CDS.982)

39. D-Alanine Transport via Proton Symport (DALAt2r)
   D-alanine [extracellular] + H+ [extracellular] <=> D-alanine [cytoplasm] + H+ [cytoplasm]
   Genes: Paeniclostridium_sordellii_DA108__.RAST.CDS.276

40. deoxycytidine transport in via proton symport reversible (DCYTt2r)
   Deoxycytidine [extracellular] + H+ [extracellular] <=> Deoxycytidine [cytoplasm] + H+ [cytoplasm]
   Genes: Paeniclostridium_sordellii_DA108__.RAST.CDS.982 or Paeniclostridium_sordellii_DA108__.RAST.CDS.993

41. deoxyguanosine transport in via proton symport (DGSNt2)
   Deoxyguanosine [extracellular] + H+ [extracellular] => Deoxyguanosine [cytoplasm] + H+ [cytoplasm]
   Genes: Paeniclostridium_sordellii_DA108__.RAST.CDS.993 or Paeniclostridium_sordellii_DA108__.RAST.CDS.982

42. deoxyinosine transport in via proton symport (DINSt2)
   Deoxyinosine [extracellular] + H+ [extracellular] => Deoxyinosine [cytoplasm] + H+ [cytoplasm]
   Genes: Paeniclostridium_sordellii_DA108__.RAST.CDS.993 or Paeniclostridium_sordellii_DA108__.RAST.CDS.982

43. Deoxyribose transport via ABC system (DRIBabc)
   ATP [cytoplasm] + 2-deoxy-D-ribose [extracellular] + H2O [cytoplasm] => ADP [cytoplasm] + 2-deoxy-D-ribose [cytoplasm] + H+ [cytoplasm] + phosphate [cytoplasm]
   Genes: (Paeniclostridium_sordellii_DA108__.RAST.CDS.686 or Paeniclostridium_sordellii_DA108__.RAST.CDS.923) and (Paeniclostridium_sordellii_DA108__.RAST.CDS.685 or Paeniclostridium_sordellii_DA108__.RAST.CDS.924) and Paeniclostridium_sordellii_DA108__.RAST.CDS.922 and (Paeniclostridium_sordellii_DA108__.RAST.CDS.925 or Paeniclostridium_sordellii_DA108__.RAST.CDS.609)

44. deoxyuridine transport in via proton symport (DURIt2)
   Deoxyuridine [extracellular] + H+ [extracellular] => Deoxyuridine [cytoplasm] + H+ [cytoplasm]
   Genes: Paeniclostridium_sordellii_DA108__.RAST.CDS.993 or Paeniclostridium_sordellii_DA108__.RAST.CDS.982

45. D-Lactate Transport via Proton Symport (D_LACt2)
   H+ [extracellular] + D-lactate [extracellular] <=> H+ [cytoplasm] + D-lactate [cytoplasm]

46. ethanesulfonate transport via ABC system (ETHSO3abc)
   ATP [cytoplasm] + ethanesulfonate [extracellular] + H2O [cytoplasm] => ADP [cytoplasm] + ethanesulfonate [cytoplasm] + H+ [cytoplasm] + phosphate [cytoplasm]
   Genes: unknown gene and Paeniclostridium_sordellii_DA108__.RAST.CDS.2063 and Paeniclostridium_sordellii_DA108__.RAST.CDS.1304

47. ethanol reversible transport via proton symport (ETOHt2r)
   Ethanol [extracellular] + H+ [extracellular] <=> Ethanol [cytoplasm] + H+ [cytoplasm]

48. iron (II) transport via ABC system (FE2abc)
   ATP [cytoplasm] + Fe2+ [extracellular] + H2O [cytoplasm] => ADP [cytoplasm] + Fe2+ [cytoplasm] + H+ [cytoplasm] + phosphate [cytoplasm]
   Genes: Paeniclostridium_sordellii_DA108__.RAST.CDS.2525 or Paeniclostridium_sordellii_DA108__.RAST.CDS.2451 or Paeniclostridium_sordellii_DA108__.RAST.CDS.3015

49. iron (III) transport via ABC system (FE3abc), EC 3.6.3.30
   ATP [cytoplasm] + Fe3+ [extracellular] + H2O [cytoplasm] => ADP [cytoplasm] + Fe3+ [cytoplasm] + H+ [cytoplasm] + phosphate [cytoplasm]

50. Ferrichrome transport via ABC module (FECRMabc)
   ATP [cytoplasm] + Ferrichrome [extracellular] + H2O [cytoplasm] => ADP [cytoplasm] + Ferrichrome [cytoplasm] + H+ [cytoplasm] + phosphate [cytoplasm]
   Genes: (unknown gene and Paeniclostridium_sordellii_DA108__.RAST.CDS.2880 and unknown genes and Paeniclostridium_sordellii_DA108__.RAST.CDS.1219)

51. formate transport in via proton symport (FORt2r)
   Formate [extracellular] + H+ [extracellular] <=> Formate [cytoplasm] + H+ [cytoplasm]
   Genes: Paeniclostridium_sordellii_DA108__.RAST.CDS.3052 or Paeniclostridium_sordellii_DA108__.RAST.CDS.3053

52. D-fructose transport via PEP:Pyr PTS (FRUpts)
   D-Fructose [extracellular] + Phosphoenolpyruvate [cytoplasm] => D-Fructose 1-phosphate [cytoplasm] + Pyruvate [cytoplasm]
   Genes: Paeniclostridium_sordellii_DA108__.RAST.CDS.133 and Paeniclostridium_sordellii_DA108__.RAST.CDS.133 and unknown gene and Paeniclostridium_sordellii_DA108__.RAST.CDS.133 and Paeniclostridium_sordellii_DA108__.RAST.CDS.2265

53. Galactitol transport via PEP:Pyr PTS (GALTpts)
   galactitol [extracellular] + Phosphoenolpyruvate [cytoplasm] => Galactitol 1-phosphate [cytoplasm] + Pyruvate [cytoplasm]
   Genes: unknown genes and Paeniclostridium_sordellii_DA108__.RAST.CDS.2265 and unknown genes

54. D-glucosamine transport via PEP:Pyr PTS (GAMpts)
   D-Glucosamine [extracellular] + Phosphoenolpyruvate [cytoplasm] => D-Glucosamine 6-phosphate [cytoplasm] + Pyruvate [cytoplasm]
   Genes: unknown gene and Paeniclostridium_sordellii_DA108__.RAST.CDS.2265

55. Glycoaldehydye reversible transport (GCALDt)
   glycolaldehyde [extracellular] <=> glycolaldehyde [cytoplasm]

56. D-glucose transport via PEP:Pyr PTS (GLCpts)
   D-glucose [extracellular] + Phosphoenolpyruvate [cytoplasm] => D-Glucose 6-phosphate [cytoplasm] + Pyruvate [cytoplasm]
   Genes: (Paeniclostridium_sordellii_DA108__.RAST.CDS.277 and Paeniclostridium_sordellii_DA108__.RAST.CDS.277 and Paeniclostridium_sordellii_DA108__.RAST.CDS.277) or (unknown gene and Paeniclostridium_sordellii_DA108__.RAST.CDS.277 and Paeniclostridium_sordellii_DA108__.RAST.CDS.2265 and Paeniclostridium_sordellii_DA108__.RAST.CDS.277 and Paeniclostridium_sordellii_DA108__.RAST.CDS.277) or ((Paeniclostridium_sordellii_DA108__.RAST.CDS.3104 or Paeniclostridium_sordellii_DA108__.RAST.CDS.172) and (Paeniclostridium_sordellii_DA108__.RAST.CDS.172 or Paeniclostridium_sordellii_DA108__.RAST.CDS.3104))

57. 4-aminobutyrate/glutamate antiport (GLUABUTt7)
   4-Aminobutanoate [cytoplasm] + L-glutamate [extracellular] <=> 4-Aminobutanoate [extracellular] + L-glutamate [cytoplasm]
   Genes: Paeniclostridium_sordellii_DA108__.RAST.CDS.2887 or Paeniclostridium_sordellii_DA108__.RAST.CDS.1443

58. L-glutamate transport via proton symport, reversible (GLUt2r)
   L-glutamate [extracellular] + H+ [extracellular] <=> L-glutamate [cytoplasm] + H+ [cytoplasm]
   Genes: Paeniclostridium_sordellii_DA108__.RAST.CDS.662 or Paeniclostridium_sordellii_DA108__.RAST.CDS.1701 or Paeniclostridium_sordellii_DA108__.RAST.CDS.1038

59. Glycyl-L-asparagine transport via ABC system (GLYASNabc)
   ATP [cytoplasm] + Glycyl-L-asparagine [extracellular] + H2O [cytoplasm] => ADP [cytoplasm] + Glycyl-L-asparagine [cytoplasm] + H+ [cytoplasm] + phosphate [cytoplasm]
   Genes: Paeniclostridium_sordellii_DA108__.RAST.CDS.660 or Paeniclostridium_sordellii_DA108__.RAST.CDS.2478 or Paeniclostridium_sordellii_DA108__.RAST.CDS.3066 or Paeniclostridium_sordellii_DA108__.RAST.CDS.3064 or Paeniclostridium_sordellii_DA108__.RAST.CDS.2476 or Paeniclostridium_sordellii_DA108__.RAST.CDS.2477 or Paeniclostridium_sordellii_DA108__.RAST.CDS.659 or Paeniclostridium_sordellii_DA108__.RAST.CDS.3065 or Paeniclostridium_sordellii_DA108__.RAST.CDS.2474 or Paeniclostridium_sordellii_DA108__.RAST.CDS.3060 or Paeniclostridium_sordellii_DA108__.RAST.CDS.3061 or Paeniclostridium_sordellii_DA108__.RAST.CDS.537 or Paeniclostridium_sordellii_DA108__.RAST.CDS.1695 or Paeniclostridium_sordellii_DA108__.RAST.CDS.952 or Paeniclostridium_sordellii_DA108__.RAST.CDS.1690 or Paeniclostridium_sordellii_DA108__.RAST.CDS.1266

60. Glycyl-L-aspartate transport via ABC system (GLYASPabc)
   ATP [cytoplasm] + Glycyl-L-aspartate [extracellular] + H2O [cytoplasm] => ADP [cytoplasm] + Glycyl-L-aspartate [cytoplasm] + H+ [cytoplasm] + phosphate [cytoplasm]
   Genes: Paeniclostridium_sordellii_DA108__.RAST.CDS.2478 or Paeniclostridium_sordellii_DA108__.RAST.CDS.3066 or Paeniclostridium_sordellii_DA108__.RAST.CDS.660 or Paeniclostridium_sordellii_DA108__.RAST.CDS.2476 or Paeniclostridium_sordellii_DA108__.RAST.CDS.3064 or Paeniclostridium_sordellii_DA108__.RAST.CDS.2477 or Paeniclostridium_sordellii_DA108__.RAST.CDS.659 or Paeniclostridium_sordellii_DA108__.RAST.CDS.3065 or Paeniclostridium_sordellii_DA108__.RAST.CDS.1695 or Paeniclostridium_sordellii_DA108__.RAST.CDS.537 or Paeniclostridium_sordellii_DA108__.RAST.CDS.2474 or Paeniclostridium_sordellii_DA108__.RAST.CDS.3061 or Paeniclostridium_sordellii_DA108__.RAST.CDS.3060 or Paeniclostridium_sordellii_DA108__.RAST.CDS.1266 or Paeniclostridium_sordellii_DA108__.RAST.CDS.952 or Paeniclostridium_sordellii_DA108__.RAST.CDS.1690

61. Glycine betaine transport via ABC system (GLYBabc)
   ATP [cytoplasm] + glycine betaine [extracellular] + H2O [cytoplasm] => ADP [cytoplasm] + glycine betaine [cytoplasm] + H+ [cytoplasm] + phosphate [cytoplasm]
   Genes: Paeniclostridium_sordellii_DA108__.RAST.CDS.2732

62. Glycine betaine transport via proton symport, reversible (GLYBt2r)
   glycine betaine [extracellular] + H+ [extracellular] <=> glycine betaine [cytoplasm] + H+ [cytoplasm]
   Genes: Paeniclostridium_sordellii_DA108__.RAST.CDS.148 or Paeniclostridium_sordellii_DA108__.RAST.CDS.1251

63. glycerol-3-phosphate transport in via proton symport (GLYC3Pt)
   Glycerol 3-phosphate [extracellular] + H+ [extracellular] <=> Glycerol 3-phosphate [cytoplasm] + H+ [cytoplasm]
   Genes: Paeniclostridium_sordellii_DA108__.RAST.CDS.2950

64. Gly-Cys ABC transporter (GLYCYSabc)
   ATP [cytoplasm] + Gly-Cys [extracellular] + H2O [cytoplasm] => ADP [cytoplasm] + Gly-Cys [cytoplasm] + H+ [cytoplasm] + phosphate [cytoplasm]
   Genes: Paeniclostridium_sordellii_DA108__.RAST.CDS.3066 or Paeniclostridium_sordellii_DA108__.RAST.CDS.2478 or Paeniclostridium_sordellii_DA108__.RAST.CDS.660 or Paeniclostridium_sordellii_DA108__.RAST.CDS.2476 or Paeniclostridium_sordellii_DA108__.RAST.CDS.3064 or Paeniclostridium_sordellii_DA108__.RAST.CDS.3065 or Paeniclostridium_sordellii_DA108__.RAST.CDS.2477 or Paeniclostridium_sordellii_DA108__.RAST.CDS.659 or Paeniclostridium_sordellii_DA108__.RAST.CDS.2474 or Paeniclostridium_sordellii_DA108__.RAST.CDS.3061 or Paeniclostridium_sordellii_DA108__.RAST.CDS.3060 or Paeniclostridium_sordellii_DA108__.RAST.CDS.1695 or Paeniclostridium_sordellii_DA108__.RAST.CDS.537 or Paeniclostridium_sordellii_DA108__.RAST.CDS.952 or Paeniclostridium_sordellii_DA108__.RAST.CDS.1690 or Paeniclostridium_sordellii_DA108__.RAST.CDS.1266

65. Glycerol Transport via Channel (GLYCt)
   Glycerol [cytoplasm] <=> Glycerol [extracellular]
   Genes: Paeniclostridium_sordellii_DA108__.RAST.CDS.607 or Paeniclostridium_sordellii_DA108__.RAST.CDS.1786

66. Glycyl-L-glutamine transport via ABC system (GLYGLNabc)
   ATP [cytoplasm] + Glycyl-L-glutamine [extracellular] + H2O [cytoplasm] => ADP [cytoplasm] + Glycyl-L-glutamine [cytoplasm] + H+ [cytoplasm] + phosphate [cytoplasm]
   Genes: Paeniclostridium_sordellii_DA108__.RAST.CDS.3066 or Paeniclostridium_sordellii_DA108__.RAST.CDS.2478 or Paeniclostridium_sordellii_DA108__.RAST.CDS.660 or Paeniclostridium_sordellii_DA108__.RAST.CDS.2476 or Paeniclostridium_sordellii_DA108__.RAST.CDS.3064 or Paeniclostridium_sordellii_DA108__.RAST.CDS.2477 or Paeniclostridium_sordellii_DA108__.RAST.CDS.659 or Paeniclostridium_sordellii_DA108__.RAST.CDS.3065 or Paeniclostridium_sordellii_DA108__.RAST.CDS.1695 or Paeniclostridium_sordellii_DA108__.RAST.CDS.537 or Paeniclostridium_sordellii_DA108__.RAST.CDS.3061 or Paeniclostridium_sordellii_DA108__.RAST.CDS.3060 or Paeniclostridium_sordellii_DA108__.RAST.CDS.2474 or Paeniclostridium_sordellii_DA108__.RAST.CDS.1266 or Paeniclostridium_sordellii_DA108__.RAST.CDS.1690 or Paeniclostridium_sordellii_DA108__.RAST.CDS.952